Organism: Sphingomonas mucosissima. Proteins placed by automatic annotation (unreviewed entries).

Sub-pathway: sn-glycerol 3-phosphate from glycerol
Step 1 of 1: glycerol kinase (EC 2.7.1.30). Genes: glpK (SPMU_23120, A0A245ZJG8)
  glycerol + ATP = sn-glycerol 3-phosphate + ADP + H(+) [RHEA:21644]

Pathway: glycerol degradation via glycerol kinase pathway (polyol metabolism) in Sphingomonas mucosissima.
